EMBL GEMs Dermatophilus congolensis DSM 44180 NBRC 105199: Glycine and Serine Metabolism
Organism: Dermatophilus congolensis DSM 44180 NBRC 105199
5 reactions and 4 genes.
The model file names no subsystems; reactions are grouped by the subsystem or pathway that their identifiers have in BiGG, VMH, KEGG or MetaCyc, so a group may be only a fragment of its pathway.

reaction | equation | compartment | EC | gene rule | PMID
Glycine hydroxymethyltransferase, reversible | L-Serine + 5,6,7,8-Tetrahydrofolate <-> Glycine + H2O + 5,10-Methylenetetrahydrofolate | cytosol | 2.1.2.1 | CKV89_RS04915 [WP_028327048_1] | -
Glycine C-acetyltransferase | Acetyl-CoA + Glycine <-> L-2-Amino-3-oxobutanoate + CoA | cytosol | 2.3.1.37 | - | -
Glycerate kinase | ATP + (R)-Glycerate -> D-Glycerate 2-phosphate + ADP + H+ | cytosol | 2.7.1.31 | CKV89_RS03825 [WP_034401582_1] | -
D-serine deaminase | D-Serine -> Ammonium + Pyruvate | cytosol | 4.3.1.18 | CKV89_RS07410 [WP_051277693_1] | -
L-serine deaminase | L-Serine -> Ammonium + Pyruvate | cytosol | 4.3.1.19 | CKV89_RS00335 [WP_028326837_1] | -

Genes: CKV89_RS04915, CKV89_RS03825, CKV89_RS07410, CKV89_RS00335